Wybutosine-tRNA(Phe) biosynthesis in Anabas testudineus

Class: tRNA modification. Proteins placed by automatic annotation (unreviewed entries).

Member: tRNA 4-demethylwyosine synthase (AdoMet-dependent) (EC 4.1.3.44). Genes: ENSATEG00000006856.3 (A0A3Q1HXI2)
  N(1)-methylguanosine(37) in tRNA(Phe) + pyruvate + S-adenosyl-L-methionine = 4-demethylwyosine(37) in tRNA(Phe) + 5'-deoxyadenosine + L-methionine + CO2 + H2O [RHEA:36347]
Member: tRNA(Phe) 7-[(3-amino-3-carboxypropyl)-4-demethylwyosine(37)-N(4)]-methyltransferase (EC 2.1.1.282). Genes: TYW3 (A0A3Q1IQU0)
  4-demethyl-7-[(3S)-3-amino-3-carboxypropyl]wyosine(37) in tRNA(Phe) + S-adenosyl-L-methionine = 7-[(3S)-3-amino-3-carboxypropyl]wyosine(37) in tRNA(Phe) + S-adenosyl-L-homocysteine + H(+) [RHEA:36635]
Member: tRNA(Phe) [7-(3-amino-3-carboxypropyl)wyosine(37)-O]-methyltransferase (EC 2.1.1.290); tRNA(Phe) {7-[3-amino-3-(methoxycarbonyl)propyl]wyosine(37)-N}-methoxycarbonyltransferase (EC 2.3.1.231). Genes: ENSATEG00000019746.3 (A0A3Q1JDT9)
  7-[(3S)-3-amino-3-carboxypropyl]wyosine(37) in tRNA(Phe) + S-adenosyl-L-methionine = 7-[(3S)-(3-amino-3-methoxycarbonyl)propyl]wyosine(37) in tRNA(Phe) + S-adenosyl-L-homocysteine [RHEA:36903]
  7-[(3S)-(3-amino-3-methoxycarbonyl)propyl]wyosine(37) in tRNA(Phe) + S-adenosyl-L-methionine + CO2 = wybutosine(37) in tRNA(Phe) + S-adenosyl-L-homocysteine + 2 H(+) [RHEA:37119]
